Cholesterol metabolism - Panthera uncia (snow leopard)
KEGG pathway puc04979
Organism: Panthera uncia (snow leopard) (Eukaryotes > Animals > Mammals > Carnivora)
Genes are placed on KEGG's reference pathway by orthology. The organism may not use every step.
Class: Organismal Systems > Digestive system

Cholesterol is an essential component of mammalian cell membranes as well as a precursor of bile acids, vitamin D and steroid hormones. Cholesterol homeostasis in humans is regulated by well-balanced mechanisms of intestinal uptake, endogenous synthesis, transport in lipoprotein particles, and biliary excretion. Its abnormal metabolism can lead to increased risk for various endocrine disorders and cardiovascular diseases.

Interactions and regulation (reference wiring, genes placed by orthology)
- APOC2 activates LPL.
- ABCA1 binds APOA1.
- APOA1 activates LCAT.
- APOH activates LPL.
- ANGPTL8 activates ANGPTL3/ANGPTL4.
- ANGPTL3/ANGPTL4 inhibits LPL.
- APOA1 binds ABCA1.
- APOB binds SORT1 and LDLR.
- LDLRAP1 binds LDLR.
- APOE/125918419 [APOE] binds LRP1/LRP2.
- LRPAP1 inhibits LRP1/LRP2.
- MYLIP ubiquitinates LDLR.
- NPC1 binds OSBPL5.
- VDAC1 group (VDAC1, VDAC2, VDAC3, 125933210 [VDAC1], 125938035 [VDAC3]) binds TSPO/TSPO2.
- TSPO/TSPO2 binds VDAC1 group.
- VDAC1 group binds STAR.
- SORT1 binds APOB.

Genes
- 125911174: sterol 26-hydroxylase, mitochondrial [K00488; EC 1.14.15.15]
- 125924676: cytochrome P450 7A1 [K00489; EC 1.14.14.23]
- SOAT2 (125919109): sterol O-acyltransferase 2 isoform X1 [K00637; EC 2.3.1.26]
- SOAT1 (125925196): sterol O-acyltransferase 1 [K00637; EC 2.3.1.26]
- LCAT (125916275): phosphatidylcholine-sterol acyltransferase [K00650; EC 2.3.1.43]
- LIPA (125933216): lysosomal acid lipase/cholesteryl ester hydrolase [K01052; EC 3.1.1.13]
- LPL (125922485): lipoprotein lipase [K01059; EC 3.1.1.34]
- APOE (125918368): apolipoprotein E [K04524]
- 125918419: apolipoprotein E [K04524]
- LRP1 (125919232): prolow-density lipoprotein receptor-related protein 1 isoform X1 [K04550]
- ABCA1 (125926245): ATP-binding cassette, subfamily A (ABC1), member 1 [K05641]
- ABCB11 (125911869): bile salt export pump [K05664]
- ABCG5 (125936220): ATP-binding cassette, subfamily G (WHITE), member 5 (sterolin 1) [K05683]
- ABCG8 (125936221): ATP-binding cassette, subfamily G (WHITE), member 8 (sterolin 2) [K05684]
- TSPO (125919669): translocator protein [K05770]
- TSPO2 (125938270): translocator protein [K05770]
- 125933210: voltage-dependent anion channel protein 1 [K05862]
- VDAC1 (125935487): voltage-dependent anion channel protein 1 [K05862]
- VAPA (125914825): vesicle-associated membrane protein-associated protein A isoform X1 [K06096]
- LRP2 (125911868): low-density lipoprotein receptor-related protein 2 [K06233]
- CD36 (125929847): platelet glycoprotein 4 [K06259]
- APOA1 (125909516): apolipoprotein A-I [K08757]
- APOA2 (125925577): apolipoprotein A-II [K08758]
- APOC3 (125909522): apolipoprotein C-III [K08759]
- APOA4 (125909530): apolipoprotein A-IV [K08760]
- PLTP (125936524): phospholipid transfer protein [K08761]
- ANGPTL4 (125928948): angiopoietin-related protein 4 isoform X1 [K08767]
- MYLIP (125939428): E3 ubiquitin-protein ligase MYLIP [K10637; EC 2.3.2.27]
- VAPB (125936455): vesicle-associated membrane protein-associated protein B/C [K10707]
- NPC1 (125914774): Niemann-Pick C1 protein [K12385]
- SORT1 (125912300): sortilin [K12388]
- LDLR (125928994): low-density lipoprotein receptor isoform X1 [K12473]
- LDLRAP1 (125912933): low density lipoprotein receptor adapter protein 1 isoform X1 [K12474]
- NPC2 (125909360): Niemann-Pick C2 protein [K13443]
- SCARB1 (125915029): scavenger receptor class B member 1 isoform X1 [K13885]
- NCEH1 (125921877): neutral cholesterol ester hydrolase 1 [K14349; EC 3.1.1.-]
- APOB (125937351): apolipoprotein B-100 [K14462]
- VDAC2 (125932735): voltage-dependent anion channel protein 2 [K15040]
- VDAC3 (125923311): voltage-dependent anion channel protein 3 [K15041]
- 125938035: voltage-dependent anion channel protein 3 [K15041]
- STAR (125923273): steroidogenic acute regulatory protein, mitochondrial [K16931]
- APOH (125927375): beta-2-glycoprotein 1 [K17305]
- OSBPL5 (125929902): oxysterol-binding protein-related protein 5 [K20464]
- 125917448: hepatic triacylglycerol lipase-like [K22283; EC 3.1.1.3]
- 125918445: hepatic triacylglycerol lipase-like [K22283; EC 3.1.1.3]
- LIPG (125914611): endothelial lipase [K22284; EC 3.1.1.3]
- APOC2 (125918367): apolipoprotein C-II [K22287]
- ANGPTL3 (125913439): angiopoietin-like 3 [K22288]
- ANGPTL8 (125928997): angiopoietin-like 8 [K22289]
- LRPAP1 (125922581): alpha-2-macroglobulin receptor-associated protein [K22290]
